Organism: Bifidobacterium [indicum] DSM 20214 = LMG 11587. Proteins placed by automatic annotation (unreviewed entries).

Sub-pathway: nicotinate D-ribonucleotide from nicotinate
Step 1 of 1: nicotinate phosphoribosyltransferase (EC 6.3.4.21). Genes: BINDI_0228 (A0A087VT44)
  5-phospho-alpha-D-ribose 1-diphosphate + nicotinate + ATP + H2O = nicotinate beta-D-ribonucleotide + ADP + phosphate + diphosphate [RHEA:36163]

Sub-pathway: deamido-NAD(+) from nicotinate D-ribonucleotide
Step 1 of 1: nicotinate-nucleotide adenylyltransferase (EC 2.7.7.18). Genes: nadD (BINDI_0530, A0A087VTS1)
  nicotinate beta-D-ribonucleotide + ATP + H(+) = deamido-NAD(+) + diphosphate [RHEA:22860]

Sub-pathway: NAD(+) from deamido-NAD(+) (L-Gln route)
Step 1 of 1: NAD(+) synthase (glutamine-hydrolyzing) (EC 6.3.5.1). Genes: nadE (BINDI_0514, A0A087VTZ4)
  deamido-NAD(+) + L-glutamine + ATP + H2O = L-glutamate + AMP + diphosphate + NAD(+) + H(+) [RHEA:24384]

Pathway: NAD(+) biosynthesis (cofactor biosynthesis) in Bifidobacterium [indicum] DSM 20214 = LMG 11587.
